Nucleotide excision repair - Mycolicibacterium mageritense
KEGG pathway mmat03420
Organism: Mycolicibacterium mageritense (Prokaryotes > Bacteria > Actinomycetota > Mycolicibacterium)
Genes are placed on KEGG's reference pathway by orthology. The organism may not use every step.
Class: Genetic Information Processing > Replication and repair

[Genes]
* ligA (MMAGJ_53340): DNA ligase (NAD+) [K01972; EC 6.5.1.2]
* MMAGJ_70380: DNA polymerase I [K02335; EC 2.7.7.7]
* uvrA2 (MMAGJ_16860): excinuclease ABC subunit A [K03701]
* uvrA (MMAGJ_70100): excinuclease ABC subunit A [K03701]
* uvrB (MMAGJ_70180): excinuclease ABC subunit B [K03702]
* uvrC (MMAGJ_60910): excinuclease ABC subunit C [K03703]
* mfd (MMAGJ_07270): transcription-repair coupling factor (superfamily II helicase) [K03723; EC 5.6.2.4]
* MMAGJ_11440: helicase [K10843; EC 5.6.2.4]
